MapMan bin: Redox homeostasis > tocopherol biosynthesis > MPBQ-methyltransferase (VTE3)
Species: Daucus carota
Database: MapMan bin assignment (PLAZA 5.0)
Identifier: 10.6.4
Parent bin: Redox homeostasis > tocopherol biosynthesis

Genes assigned to this bin (1):
- DCAR_002695
